One subsystem of EMBL GEMs Erwinia mallotivora BT MARDI, a genome-scale metabolic model of Erwinia mallotivora BT MARDI: 3 reactions and 1 gene.
The model file names no subsystems; reactions are grouped by the subsystem or pathway that their identifiers have in BiGG, VMH, KEGG or MetaCyc, so a group may be only a fragment of its pathway.

reaction | equation | compartment | EC | gene rule | PMID
Fatty acid  CoA ligase  hexadecanoate | ATP + Coenzyme A + Hexadecanoate (n-C16:0) => AMP + Palmitoyl-CoA (n-C16:0CoA) + Diphosphate | cytosol | 6.2.1.3 | WP_034939045.1 | -
Fatty acid  CoA ligase  hexadecenoate | ATP + Coenzyme A + Hexadecenoate (n-C16:1) => AMP + Hexadecenoyl-CoA (n-C16:1CoA) + Diphosphate | cytosol | - | WP_034939045.1 | -
Fatty acid  CoA ligase  octadecenoate | ATP + Coenzyme A + Octadecenoate (n-C18:1) => AMP + Octadecenoyl-CoA (n-C18:1CoA) + Diphosphate | cytosol | - | WP_034939045.1 | -

Subsystem: Fatty acid activation